# Protein translocation > mitochondrion > inner mitochondrion membrane TIM translocation system > component Tim17

Organism: Beta vulgaris
Source: MapMan bin assignment (PLAZA 5.0)

Genes assigned to this bin (1):
- EL10Ac9g22592

Identifier: 23.2.3.4
Parent bin: Protein translocation > mitochondrion > inner mitochondrion membrane TIM translocation system
